Organism: Zea mays B97
Source: MaizeGDB_E2P2_B97 E2P2 pathway table (computationally predicted pathway/genome database)

Reactions in order:
1. S-adenosyl-L-methionine + an L-histidine-[translation elongation factor 2] => a 2-[(3S)-3-amino-3-carboxypropyl]-L-histidine-[translation elongation factor 2] + S-methyl-5'-thioadenosine + H+ (EC 2.5.1.108)
   enzyme: 2-(3-amino-3-carboxypropyl)histidine synthase, encoded by Zm00018ab066160, Zm00018ab269960, Zm00018ab288180, Zm00018ab407210
2. 4 S-adenosyl-L-methionine + a 2-[(3S)-3-amino-3-carboxypropyl]-L-histidine-[translation elongation factor 2] => a diphthine methyl ester-[translation elongation factor 2] + 4 S-adenosyl-L-homocysteine + 3 H+ (EC 2.1.1.314)
   enzyme: diphthine methyl ester synthase, encoded by Zm00018ab018000
3. a diphthine methyl ester-[translation elongation factor 2] + H2O => a diphthine-[translation elongation factor 2] + methanol + H+ (EC 3.1.1.97)
   enzyme: methylated diphthine methylhydrolase, encoded by Zm00018ab447270
4. a diphthine-[translation elongation factor 2] + ammonium + ATP => H+ + a diphthamide-[translation elongation factor 2] + AMP + diphosphate (EC 6.3.1.14)
   enzyme: diphthine--ammonia ligase, encoded by Zm00018ab269660

Genes (7): Zm00018ab066160, Zm00018ab269960, Zm00018ab288180, Zm00018ab407210, Zm00018ab018000, Zm00018ab447270, Zm00018ab269660

This is the pathway diphthamide biosynthesis II (eukaryotes)

Identifier: PWY-7546
Pathway class: Diphthamide Biosynthesis
Evidence in the reference record: computational
